# Alcoholism - Gorilla gorilla gorilla (western lowland gorilla)
KEGG pathway ggo05034
Organism: Gorilla gorilla gorilla (western lowland gorilla) (Eukaryotes > Animals > Mammals > Primates)
Projected from a reference pathway through KEGG orthologs, so not all of it need apply to this organism.
Class: Human Diseases > Substance dependence

## Interactions and regulation (reference wiring, genes placed by orthology)
  Key: -> activation, -| inhibition, => induced expression, =| repressed expression, --- binding, -+- dissociation, ..> indirect effect, -/- lost interaction, ... state change.
  Ethanol -| GRIN1 group (GRIN1, GRIN2A, GRIN2B, GRIN2C, GRIN2D, GRIN3A, GRIN3B)
  HDAC1 group (HDAC1, HDAC2, HDAC3, HDAC5, HDAC4, HDAC6, HDAC7, HDAC9, HDAC10, HDAC11) --- the complex of H2AC20 group (H2AC20, H2AC17, H2AC4, MACROH2A1, H2AJ, H2AC25, H2AC6, H2AC11, MACROH2A2, H2AZ1, H2AX, H2AZ2, H2AC1, H2AB1, H2AL3, 101123911 [H2A], 101126098 [H2A], 101127003 [H2A], 101129330 [H2A], 101134814 [H2A], 101136257 [H2A], 101138472 [H2A], 101141751 [H2A], 101142869 [H2A], 101144335 [H2A], 101151967 [H2A], 109023047 [H2A], 115932200 [H2A], 129524322 [H2A]) + H2BC21 group (H2BC21, H2BC3, H2BC4, H2BC11, H2BW1, H2BC18, H2BC1, H2BC12, H2BK1, 101123860 [H2B], 101129167 [H2B], 101132256 [H2B], 101132614 [H2B], 101135182 [H2B], 101136632 [H2B], 101138091 [H2B], 101140761 [H2B], 101142132 [H2B], 101143962 [H2B], 101145599 [H2B], 101145971 [H2B], 109024886 [H2B], 115934934 [H2B], 129534207 [H2B])
  HAT1 --- the complex of H4C2 group (H4C2, H4C9, H4C15, 101152321 [H4], 109025311 [H4], 115934962 [H4], 129534194 [H4], 129534195 [H4]) + H3-4 group (H3-4, H3-3A, H3-3B, H3C15, H3-5, H3C4, H3C2, 101128104 [H3], 101128472 [H3], 101130625 [H3], 101140048 [H3], 101141136 [H3], 101150816 [H3], 115931245 [H3], 115931259 [H3], 115931279 [H3], 115934295 [H3], 134757614 [H3], 134757616 [H3], 134757617 [H3])
  Dopamine -> DRD2; DRD1
  DRD2 -> GNAI3 group (GNAI3, GNAI2, GNAI1, GNAO1, GNB1, GNB2, GNB3, GNB4, GNB5, GNG2, GNG3, GNG4, GNG5, GNG5B, GNG7, GNG8, GNG10, GNG11, GNG14, GNG12, GNG13, GNGT1, GNGT2, 109027862 [GNG5], 115936218 [GNG5], 109023336 [GNG10], 109028453 [GNG10])
  GNAI3 group -> ADCY5
  ADCY5 -> 3',5'-Cyclic AMP
  3',5'-Cyclic AMP -> PRKACB/PRKACG/PRKACA
  PRKACB/PRKACG/PRKACA -> CREB1 group (CREB1, ATF2, ATF4, CREB3L2, CREB3, CREB3L1, CREB3L4, CREB3L3, CREB5, ATF6B, 101153927 [ATF4]) (phosphorylation)
  CREB1 group => CRH; NPY; BDNF
  BDNF -> NTRK2
  DRD1 -> GNAS/101132215 [GNAS]
  GNAS/101132215 [GNAS] -> ADCY5
  Ethanol -| SLC29A1/SLC29A2/SLC29A3
  Adenosine -> ADORA2A/ADORA2B
  ADORA2A/ADORA2B -> GNAS/101132215 [GNAS]
  SOS1/SOS2 -> HRAS/KRAS/NRAS
  HRAS/KRAS/NRAS -> ARAF/BRAF/RAF1
  ARAF/BRAF/RAF1 -> MAP2K1 (phosphorylation)
  MAP2K1 -> MAPK3/MAPK1 (phosphorylation)
  MAPK3/MAPK1 => PDYN (indirect effect)
  CALM2 group (CALM2, CALML4, CALM1, CALML5, CALML3, CALM3, CALML6, 101140627 [CALM]) -> CAMKK1/CAMKK2; HRAS/KRAS/NRAS
  MAPK3/MAPK1 -> CREB1 group (indirect effect)
  CREB1 group => FOSB
  CAMKK1/CAMKK2 -> CAMK4
  CAMK4 -> CREB1 group (phosphorylation)
  PKIA -| PRKACB/PRKACG/PRKACA
  PRKACB/PRKACG/PRKACA -> PPP1R1B; GRIN1 group (phosphorylation)
  PPP1R1B -| PPP1CB/PPP1CC/PPP1CA
  PPP1CB/PPP1CC/PPP1CA -| GRIN1 group (dephosphorylation)

## Genes
  MAOA (101141308): amine oxidase [flavin-containing] [K00274; EC 1.4.3.4]
  MAOB (101141911): amine oxidase [flavin-containing] [K00274; EC 1.4.3.4]
  TH (101135345): tyrosine 3-monooxygenase isoform X4 [K00501; EC 1.14.16.2]
  CAMKK1 (101123728): calcium/calmodulin-dependent protein kinase kinase 1 isoform X2 [K00908; EC 2.7.11.17]
  DDC (101145222): aromatic-L-amino-acid decarboxylase isoform X1 [K01593; EC 4.1.1.28, 4.1.1.105]
  CALM2 (101139013): calmodulin-2 isoform X1 [K02183]
  CALML4 (101139397): calmodulin-like protein 4 isoform X1 [K02183]
  101140627: calmodulin-2-like [K02183]
  CALM1 (101149474): calmodulin-1 [K02183]
  CALML5 (101151113): calmodulin-like protein 5 [K02183]
  CALML3 (101151475): calmodulin-like protein 3 [K02183]
  CALM3 (129528583): calmodulin-3 [K02183]
  CALML6 (129532589): calmodulin-like protein 6 isoform X1 [K02183]
  HRAS (101136425): GTPase HRas isoform X1 [K02833]
  SOS1 (101130824): son of sevenless homolog 1 isoform X1 [K03099]
  SOS2 (101137539): son of sevenless homolog 2 [K03099]
  DRD1 (101134223): D(1A) dopamine receptor [K04144]
  DRD2 (101152577): D(2) dopamine receptor [K04145]
  ADORA2A (101153142): adenosine receptor A2a [K04266]
  ADORA2B (101148779): adenosine receptor A2b [K04267]
  PRKACB (101134260): cAMP-dependent protein kinase catalytic subunit beta isoform X1 [K04345; EC 2.7.11.11]
  PRKACG (101151469): cAMP-dependent protein kinase catalytic subunit gamma [K04345; EC 2.7.11.11]
  PRKACA (129528907): cAMP-dependent protein kinase catalytic subunit alpha isoform X1 [K04345; EC 2.7.11.11]
  GNG14 (101139427): LOW QUALITY PROTEIN: putative guanine nucleotide-binding protein G(I)/G(S)/G(O) subunit gamma-14 [K04347]
  GNG12 (101147632): guanine nucleotide-binding protein G(I)/G(S)/G(O) subunit gamma-12 [K04347]
  BDNF (101134399): brain-derived neurotrophic factor isoform X5 [K04355]
  NTRK2 (101140182): BDNF/NT-3 growth factors receptor isoform X1 [K04360; EC 2.7.10.1]
  GRB2 (101133976): growth factor receptor-bound protein 2 [K04364]
  BRAF (101145098): serine/threonine-protein kinase B-raf isoform X1 [K04365; EC 2.7.11.1]
  RAF1 (101136454): RAF proto-oncogene serine/threonine-protein kinase isoform X3 [K04366; EC 2.7.11.1]
  MAP2K1 (101132391): dual specificity mitogen-activated protein kinase kinase 1 isoform X1 [K04368; EC 2.7.12.2]
  MAPK3 (101135988): LOW QUALITY PROTEIN: mitogen-activated protein kinase 3 [K04371; EC 2.7.11.24]
  MAPK1 (101140164): mitogen-activated protein kinase 1 [K04371; EC 2.7.11.24]
  ATF4 (101139584): cyclic AMP-dependent transcription factor ATF-4 [K04374]
  101153927: cyclic AMP-dependent transcription factor ATF-4 [K04374]
  ATF2 (101135003): cyclic AMP-dependent transcription factor ATF-2 isoform X1 [K04450]
  GNAO1 (101150695): guanine nucleotide-binding protein G(o) subunit alpha isoform X1 [K04534]
  GNB1 (101154353): guanine nucleotide-binding protein G(I)/G(S)/G(T) subunit beta-1 [K04536]
  GNB2 (101139939): guanine nucleotide-binding protein G(I)/G(S)/G(T) subunit beta-2 [K04537]
  GNB4 (101146603): guanine nucleotide-binding protein subunit beta-4 [K04538]
  GNB5 (101145049): guanine nucleotide-binding protein subunit beta-5 [K04539]
  GNG3 (101153772): guanine nucleotide-binding protein G(I)/G(S)/G(O) subunit gamma-3 [K04540]
  GNG4 (101141949): guanine nucleotide-binding protein G(I)/G(S)/G(O) subunit gamma-4 [K04541]
  GNG5 (101138742): guanine nucleotide-binding protein G(I)/G(S)/G(O) subunit gamma-5 isoform X2 [K04542]
  GNG5B (109024751): guanine nucleotide-binding protein G(I)/G(S)/G(O) subunit gamma-5 [K04542]
  109027862: guanine nucleotide-binding protein G(I)/G(S)/G(O) subunit gamma-5 [K04542]
  115936218: guanine nucleotide-binding protein G(I)/G(S)/G(O) subunit gamma-5 [K04542]
  GNG7 (101140639): guanine nucleotide-binding protein G(I)/G(S)/G(O) subunit gamma-7 [K04543]
  GNG8 (129528587): guanine nucleotide-binding protein G(I)/G(S)/G(O) subunit gamma-8 [K04544]
  GNG10 (101148095): guanine nucleotide-binding protein G(I)/G(S)/G(O) subunit gamma-10 [K04545]
  109023336: guanine nucleotide-binding protein G(I)/G(S)/G(O) subunit gamma-10 [K04545]
  109028453: guanine nucleotide-binding protein G(I)/G(S)/G(O) subunit gamma-10 [K04545]
  GNG11 (101139938): guanine nucleotide-binding protein G(I)/G(S)/G(O) subunit gamma-11 [K04546]
  GNG13 (101133147): guanine nucleotide-binding protein G(I)/G(S)/G(O) subunit gamma-13 [K04547]
  GNGT1 (101139212): guanine nucleotide-binding protein G(T) subunit gamma-T1 [K04548]
  GNGT2 (101134560): guanine nucleotide-binding protein G(I)/G(S)/G(O) subunit gamma-T2 [K04549]
  GNAI3 (101125616): guanine nucleotide-binding protein G(i) subunit alpha [K04630]
  GNAI2 (101150178): guanine nucleotide-binding protein G(I) subunit alpha-2 isoform X1 [K04630]
  GNAI1 (101154597): guanine nucleotide-binding protein G(i) subunit alpha-1 [K04630]
  101132215: neuroendocrine secretory protein 55 [K04632]
  GNAS (109023045): guanine nucleotide-binding protein G(s) subunit alpha isoform X10 [K04632]
  SLC6A3 (101126751): solute carrier family 6 (neurotransmitter transporter, dopamine) member 3 [K05036]
  GRIN1 (101146203): glutamate receptor ionotropic, NMDA 1 isoform X1 [K05208]
  GRIN2A (101124569): glutamate receptor ionotropic, NMDA 2A isoform X2 [K05209]
  GRIN2B (101127573): glutamate receptor ionotropic, NMDA 2B [K05210]
  GRIN2C (101146970): glutamate receptor ionotropic, NMDA 2C [K05211]
  GRIN2D (101128942): glutamate receptor ionotropic, NMDA 2D [K05212]
  GRIN3A (101144498): glutamate receptor ionotropic, NMDA 3A [K05213]
  GRIN3B (101127983): glutamate receptor ionotropic, NMDA 3B [K05214]
  NPY (101132802): pro-neuropeptide Y [K05232]
  CRH (101129323): corticoliberin [K05256]
  CAMK4 (101140371): calcium/calmodulin-dependent protein kinase type IV isoform X2 [K05869; EC 2.7.11.17]
  CREB1 (101144410): cyclic AMP-responsive element-binding protein 1 isoform X4 [K05870]
  HDAC1 (101151959): histone deacetylase 1 isoform X1 [K06067; EC 3.5.1.98]
  HDAC2 (109023024): histone deacetylase 2 isoform X1 [K06067; EC 3.5.1.98]
  PPP1CB (101129953): serine/threonine-protein phosphatase PP1-beta catalytic subunit [K06269; EC 3.1.3.16]
  PPP1CC (101143438): serine/threonine-protein phosphatase PP1-gamma catalytic subunit [K06269; EC 3.1.3.16]
  PPP1CA (129525268): serine/threonine-protein phosphatase PP1-alpha catalytic subunit [K06269; EC 3.1.3.16]
  SHC1 (101136424): SHC-transforming protein 1 isoform X3 [K06279]
  CAMKK2 (101147428): calcium/calmodulin-dependent protein kinase kinase 2 isoform X1 [K07359; EC 2.7.11.17]
  GNB3 (101134530): guanine nucleotide-binding protein G(I)/G(S)/G(T) subunit beta-3 [K07825]
  GNG2 (109025414): guanine nucleotide-binding protein G(I)/G(S)/G(O) subunit gamma-2 isoform X1 [K07826]
  KRAS (101144039): GTPase KRas isoform X1 [K07827]
  NRAS (101146562): GTPase NRas [K07828]
  ADCY5 (101150181): adenylate cyclase type 5 isoform X2 [K08045; EC 4.6.1.1]
  SLC18A1 (101124622): MFS transporter, DHA1 family, solute carrier family 18 (vesicular amine transporter), member A1/2 [K08155]
  SLC18A2 (101132348): MFS transporter, DHA1 family, solute carrier family 18 (vesicular amine transporter), member A1/2 [K08155]
  ARAF (101134493): serine/threonine-protein kinase A-Raf [K08845; EC 2.7.11.1]
  FOSB (101127386): protein fosB isoform X1 [K09029]
  CREB5 (101153965): cyclic AMP-responsive element-binding protein 5 isoform X1 [K09047]
  CREB3L2 (101128609): cyclic AMP-responsive element-binding protein 3-like protein 2 isoform X1 [K09048]
  CREB3 (101144135): cyclic AMP-responsive element-binding protein 3 [K09048]
  CREB3L1 (101144628): cyclic AMP-responsive element-binding protein 3-like protein 1 [K09048]
  CREB3L4 (101152081): cyclic AMP-responsive element-binding protein 3-like protein 4 isoform X1 [K09048]
  CREB3L3 (129528837): cyclic AMP-responsive element-binding protein 3-like protein 3 isoform X1 [K09048]
  ATF6B (101146740): cyclic AMP-dependent transcription factor ATF-6 beta isoform X2 [K09049]
  101123911: histone H2A type 2-A [K11251]
  H2AC20 (101125738): histone H2A type 2-C [K11251]
  101126098: histone H2A type 2-B [K11251]
  101127003: histone H2A type 1 [K11251]
  H2AC17 (101127738): histone H2A type 1 [K11251]
  H2AC4 (101129166): histone H2A type 1-B [K11251]
  101129330: histone H2A-Bbd type 2\/3 [K11251]
  MACROH2A1 (101131222): core histone macro-H2A.1 isoform X1 [K11251]
  H2AJ (101131632): histone H2A.J [K11251]
  H2AC25 (101131885): histone H2A type 3 [K11251]
  H2AC6 (101133280): histone H2A type 1-C [K11251]
  H2AC11 (101133882): histone H2A type 1 [K11251]
  101134814: histone H2A type 1-H [K11251]
  MACROH2A2 (101135339): core histone macro-H2A.2 [K11251]
  101136257: histone H2A type 1-D [K11251]
  101138472: histone H2A type 1-B [K11251]
  H2AZ1 (101140733): histone H2A.Z [K11251]
  101141751: histone H2A type 1-J [K11251]
  101142869: histone H2A type 1 [K11251]
  101144335: histone H2A type 1-H-like [K11251]
  H2AX (101144401): histone H2AX [K11251]
  101151967: histone H2A type 2-A [K11251]
  H2AZ2 (101152776): histone H2A.V isoform X1 [K11251]
  H2AC1 (101154087): histone H2A type 1-A [K11251]
  109023047: histone H2A type 1 [K11251]
  H2AB1 (115932133): histone H2A-Bbd type 2\/3 [K11251]
  115932200: histone H2A-Bbd type 2\/3 [K11251]
  129524322: histone H2A.Z-like [K11251]
  H2AL3 (129529901): histone H2A-like 3 [K11251]
  101123860: histone H2B type 1-A [K11252]
  H2BC21 (101125134): histone H2B type 2-E [K11252]
  101129167: histone H2B type 1-O [K11252]
  H2BC3 (101130985): histone H2B type 1-B [K11252]
  101132256: histone H2B type 3-B [K11252]
  H2BC4 (101132414): histone H2B type 1-C\/E\/F\/G\/I [K11252]
  101132614: histone H2B type 3-B-like [K11252]
  101135182: histone H2B type 1-M-like [K11252]
  H2BC11 (101135184): histone H2B type 1-J [K11252]
  101136632: histone H2B type 1-C\/E\/F\/G\/I [K11252]
  101138091: histone H2B type 1-C\/E\/F\/G\/I [K11252]
  101140761: histone H2B type 1-F\/J\/L [K11252]
  101142132: histone H2B type 1-M [K11252]
  H2BW1 (101143505): LOW QUALITY PROTEIN: histone H2B type W-T [K11252]
  101143962: histone H2B type 1-C\/E\/F\/G\/I [K11252]
  101145599: histone H2B type F-M [K11252]
  101145971: histone H2B type F-M-like isoform X1 [K11252]
  H2BC18 (101150640): histone H2B type 2-F isoform X2 [K11252]
  H2BC1 (101154451): histone H2B type 1-A [K11252]
  109024886: histone H2B type 1-H [K11252]
  H2BC12 (109027306): histone H2B type 1-K [K11252]
  H2BK1 (109027638): histone H2B type 2-K1 [K11252]
  115934934: histone H2B type 1-C\/E\/F\/G\/I [K11252]
  129534207: histone H2B type 1-N [K11252]
  101128104: histone H3.1-like [K11253]
  101128472: histone H3.1 isoform X2 [K11253]
  101130625: histone H3.1 [K11253]
  H3-4 (101131170): LOW QUALITY PROTEIN: histone H3.1t [K11253]
  H3-3A (101132116): histone H3.3A [K11253]
  101140048: histone H3.3A-like [K11253]
  H3-3B (101140122): histone H3.3A [K11253]
  101141136: histone H3.1 [K11253]
  101150816: histone H3.Y-like [K11253]
  H3C15 (101154495): histone H3 [K11253]
  H3-5 (115930237): histone H3.3C [K11253]
  115931245: histone H3.X [K11253]
  115931259: histone H3.Y [K11253]
  115931279: histone H3.X [K11253]
  115934295: histone H3.3A-like [K11253]
  H3C4 (115934932): histone H3.1 [K11253]
  H3C2 (115934933): histone H3.1 [K11253]
  134757614: histone H3.X-like [K11253]
  134757616: histone H3.X [K11253]
  134757617: histone H3.X [K11253]
  H4C2 (101129545): histone H4 [K11254]
  H4C9 (101134469): histone H4 [K11254]
  101152321: histone H4 [K11254]
  H4C15 (101153414): histone H4 [K11254]
  109025311: histone H4 [K11254]
  115934962: histone H4 [K11254]
  129534194: histone H4-like [K11254]
  129534195: histone H4 [K11254]
  HAT1 (101144171): histone acetyltransferase type B catalytic subunit isoform X1 [K11303; EC 2.3.1.48]
  HDAC3 (101129415): histone deacetylase 3 isoform X2 [K11404; EC 3.5.1.98]
  HDAC5 (101128693): histone deacetylase 5 isoform X1 [K11406; EC 3.5.1.98]
  HDAC4 (101142824): histone deacetylase 4 isoform X1 [K11406; EC 3.5.1.98]
  HDAC6 (101148332): histone deacetylase 6 isoform X2 [K11407; EC 3.5.1.98]
  HDAC7 (101124293): histone deacetylase 7 isoform X2 [K11408; EC 3.5.1.98]
  HDAC9 (101139570): histone deacetylase 9 isoform X1 [K11409; EC 3.5.1.98]
  HDAC11 (101142713): histone deacetylase 11 isoform X3 [K11418; EC 3.5.1.98]
  SLC29A1 (101142392): solute carrier family 29 (equilibrative nucleoside transporter), member 1/2/3 [K15014]
  SLC29A2 (101145142): solute carrier family 29 (equilibrative nucleoside transporter), member 1/2/3 [K15014]
  SLC29A3 (101145613): solute carrier family 29 (equilibrative nucleoside transporter), member 1/2/3 [K15014]
  PPP1R1B (101139296): protein phosphatase 1 regulatory subunit 1B [K15494]
  PDYN (101135782): proenkephalin-B [K15840]
  PKIA (101136663): cAMP-dependent protein kinase inhibitor alpha [K15985]
  SHC2 (101129046): SHC-transforming protein 2 [K17447]
  SHC3 (101127418): SHC-transforming protein 3 isoform X2 [K17448]
  SHC4 (101154420): SHC-transforming protein 4 [K17449]
  HDAC10 (101132578): polyamine deacetylase HDAC10 isoform X2 [K18671; EC 3.5.1.98]
